Organism: Loxia curvirostra. Proteins placed by automatic annotation (unreviewed entries).

Member: sphingomyelin phosphodiesterase (EC 3.1.4.12). Genes: Smpd3 (LOXCUR_R08491, A0A7K7J7F8)
  a sphingomyelin + H2O = phosphocholine + an N-acylsphing-4-enine + H(+) [RHEA:19253]
  an N-(acyl)-sphingosylphosphocholine + H2O = an N-acyl-sphingoid base + phosphocholine + H(+) [RHEA:45300]
  1-O-octadecyl-sn-glycero-3-phosphocholine + H2O = 1-O-octadecyl-sn-glycerol + phosphocholine + H(+) [RHEA:39923]
  a sphingosylphosphocholine + H2O = a sphingoid base + phosphocholine + H(+) [RHEA:45296]
  1-hexadecanoyl-sn-glycero-3-phosphocholine + H2O = 1-hexadecanoyl-sn-glycerol + phosphocholine + H(+) [RHEA:41119]
  N-(hexadecanoyl)-sphing-4-enine-1-phosphocholine + H2O = N-hexadecanoylsphing-4-enine + phosphocholine + H(+) [RHEA:45644]
  N-(15Z-tetracosenoyl)sphing-4-enine-1-phosphocholine + H2O = N-(15Z-tetracosenoyl)-sphing-4-enine + phosphocholine + H(+) [RHEA:45320]
  N-(tetracosanoyl)-sphing-4-enine-1-phosphocholine + H2O = N-tetracosanoyl-sphing-4-enine + phosphocholine + H(+) [RHEA:45324]
Member: ceramidase (EC 3.5.1.23). Genes: Acer2 (LOXCUR_R09148, A0A7K7IMA6), Acer1 (LOXCUR_R08697, A0A7K7IUA8), Acer3 (LOXCUR_R05733, A0A7K7IX02)
  an N-acylsphing-4-enine + H2O = sphing-4-enine + a fatty acid [RHEA:20856]
  N-(9Z-octadecenoyl)-sphing-4-enine + H2O = sphing-4-enine + (9Z)-octadecenoate [RHEA:41299]
  an N-acylsphinganine + H2O = sphinganine + a fatty acid [RHEA:33551]
Member. Genes: Cers2 (LOXCUR_R13237, A0A7K7ICD7), Cers3 (LOXCUR_R01153, A0A7K7IIK1), Cers5 (LOXCUR_R07604, A0A7K7ITA8), Cers6 (LOXCUR_R02376, A0A7K7J2I0), Cers4 (LOXCUR_R11792, A0A7K7J4P6)
  sphinganine + octadecanoyl-CoA = N-(octadecanoyl)-sphinganine + CoA + H(+) [RHEA:36547]
Member. Genes: Ugcg (LOXCUR_R12146, A0A7K7IF32)
  N-(9Z-octadecenoyl)-sphing-4-enine + UDP-alpha-D-xylose = beta-D-xylosyl-(1<->1')-N-(9Z-octadecenoyl)-sphing-4-enine + UDP + H(+) [RHEA:70247]
  UDP-alpha-D-xylose + an N-acylsphing-4-enine = a beta-D-xylosyl-(1<->1')-N-acylsphing-4-enine + UDP + H(+) [RHEA:70243]
Other members. Genes: Sptssa (LOXCUR_R09689, A0A7K7IH04), Sptssb_1 (LOXCUR_R11347, A0A7K7IME0), Sptssb_0 (LOXCUR_R09963, A0A7K7IMJ7)

Pathway: sphingolipid metabolism (lipid metabolism) in Loxia curvirostra.
